Glycerol degradation via glycerol kinase pathway in Cellulomonas carbonis T26

Class: Polyol metabolism. Proteins placed by automatic annotation (unreviewed entries).

Sub-pathway: sn-glycerol 3-phosphate from glycerol
Step 1 of 1: glycerol kinase (EC 2.7.1.30). Genes: glpK (N868_16225, A0A0A0BQI1)
  glycerol + ATP = sn-glycerol 3-phosphate + ADP + H(+) [RHEA:21644]
